Organism: Magnolia biondii
Source: MapMan bin assignment (PLAZA 5.0)

Genes assigned to this bin (4):
MBI02_g33364_MAGBIO MBI07_g16900_MAGBIO MBI10_g13808_MAGBIO MBI18_g27141_MAGBIO

MapMan bin: Multi-process regulation > RAM (Regulation of Ace2 and Morphogenesis) signalling > protein kinase component (NDR)
Identifier: 27.12.1
Parent bin: Multi-process regulation > RAM (Regulation of Ace2 and Morphogenesis) signalling
